Signalling to RAS

Organism: Bos taurus
Source: Reactome R-BTA-167044; GO: Ras protein signal transduction (GO:0007265)

Inferred computationally, by protein orthology, from the curated human pathway; names of forms and residue numbers follow that pathway's proteins.

PMID: 11520933

Part of: Signalling to ERKs
Sub-pathways:
- p38MAPK events

Steps:

Step 1: GRB2-1:SOS1 binds p-Y-SHC
Reaction: GRB2-1:SOS1 + p-Y-SHC → GRB2-1:SOS1:p-Y-SHC
Takes place in: cytosol
Where:
  GRB2-1:SOS1 = complex of SOS1, GRB2-1
  p-Y-SHC = any of phospho-SHC1(1-583) {O4'-phospho-L-tyrosine}, phospho-SHC2, phospho-SHC3
  phospho-SHC2: with O4'-phospho-L-tyrosine
  phospho-SHC3: with O4'-phospho-L-tyrosine
  GRB2-1:SOS1:p-Y-SHC = complex of GRB2-1:SOS1, p-Y-SHC
PMID: 8810325
Follows, from another pathway: GRB2-1 binds SOS1 (in GRB2 events in EGFR signaling)

Genes (sub-pathways included) (13): G3MXH2, GRB2, KRAS, MAPK11, MAPK14, MAPKAPK2, MAPKAPK3, NRAS, RALGDS, SHC1, SHC2, SHC3, SOS1